Glycine, serine and threonine metabolism in Phormidium nigroviride PCC 7112
Subsystem of KBase model GCF_000317475.1, a genome-scale metabolic model of Phormidium nigroviride PCC 7112. It holds 16 reactions and 21 genes.
The model file names no subsystems; reactions are grouped by the subsystem or pathway that their identifiers have in BiGG, VMH, KEGG or MetaCyc, so a group may be only a fragment of its pathway.

- ATP + L-Aspartate <=> ADP + 4-Phospho-L-aspartate in the cytosol. ATP:L-aspartate 4-phosphotransferase (EC 2.7.2.4), encoded by OSC7112_RS15555. KEGG R00480.
- NADPH + H+ + 4-Phospho-L-aspartate => NADP + Phosphate + L-Aspartate4-semialdehyde in the cytosol. L-Aspartate-4-semialdehyde:NADP+ oxidoreductase (phosphorylating) (EC 1.2.1.11), encoded by OSC7112_RS28730. KEGG R02291.
- NAD + L-Homoserine <=> NADH + H+ + L-Aspartate4-semialdehyde in the cytosol. L-Homoserine:NAD+ oxidoreductase (EC 1.1.1.3), encoded by OSC7112_RS11540 and OSC7112_RS29075. KEGG R01773.
- NADP + L-Homoserine <=> NADPH + H+ + L-Aspartate4-semialdehyde in the cytosol. L-Homoserine:NADP+ oxidoreductase (EC 1.1.1.3), encoded by OSC7112_RS11540 and OSC7112_RS29075. KEGG R01775.
- ATP + L-Homoserine <=> ADP + H+ + O-Phospho-L-homoserine in the cytosol. ATP:L-homoserine O-phosphotransferase (EC 2.7.1.39), encoded by OSC7112_RS14195. KEGG R01771.
- H2O + O-Phospho-L-homoserine => Phosphate + L-Threonine in the cytosol. O-phospho-L-homoserine phosphate-lyase (adding water;L-threonine-forming) (EC 4.2.3.1, 4.2.99.2), encoded by OSC7112_RS28710 and OSC7112_RS19275. KEGG R01466.
- L-Threonine => NH3 + 2-Oxobutyrate in the cytosol. L-threonine ammonia-lyase (2-oxobutanoate-forming) (EC 4.3.1.19), encoded by OSC7112_RS24315 or OSC7112_RS19050. KEGG R00996.
- L-Threonine <=> Glycine + Acetaldehyde in the cytosol. L-threonine acetaldehyde-lyase (glycine-forming) (EC 4.1.2.5), encoded by OSC7112_RS19000. KEGG R00751.
- H2O + Glycine + 5-10-Methylenetetrahydrofolate <=> L-Serine + Tetrahydrofolate in the cytosol. 5,10-Methylenetetrahydrofolate:glycine hydroxymethyltransferase (EC 2.1.2.1), encoded by OSC7112_RS11790. KEGG R00945.
- L-Serine + Indoleglycerol phosphate => H2O + L-Tryptophan + Glyceraldehyde3-phosphate in the cytosol. L-serine hydro-lyase [adding 1-C-(indol-3-yl)glycerol 3-phosphate; L-tryptophan and glyceraldehyde-3-phosphate-forming] (EC 4.2.1.20), encoded by OSC7112_RS17155 and OSC7112_RS29575. KEGG R02722.
- Tetrahydrofolate + S-Aminomethyldihydrolipoylprotein => NH3 + 5-10-Methylenetetrahydrofolate + Dihydrolipolprotein in the cytosol. S-aminomethyldihydrolipoylprotein:(6S)-tetrahydrofolate aminomethyltransferase (ammonia-forming) (EC 2.1.2.10), encoded by OSC7112_RS07175 and OSC7112_RS07165. KEGG R04125.
- NAD + Dihydrolipolprotein <=> NADH + H+ + Lipoylprotein in the cytosol. dihydrolipoylprotein:NAD+ oxidoreductase (EC 1.8.1.4), encoded by OSC7112_RS30630 or (OSC7112_RS07160 and OSC7112_RS07165) or OSC7112_RS07165. KEGG R03815.
- Glycine + H+ + Lipoylprotein => CO2 + S-Aminomethyldihydrolipoylprotein in the cytosol. glycine:lipoylprotein oxidoreductase (decarboxylating and acceptor-aminomethylating) (EC 1.4.4.2), encoded by OSC7112_RS07160. KEGG R03425.
- H2O + O2 + Glycine => NH3 + H2O2 + Glyoxalate in the cytosol. glycine:oxygen oxidoreductase (deaminating) (EC 1.4.3.19, 1.4.3.2, 1.4.3.3), encoded by OSC7112_RS17345. KEGG R00366.
- NAD + 3-Phosphoglycerate <=> NADH + H+ + 3-Phosphonooxypyruvate in the cytosol. 3-Phospho-D-glycerate:NAD+ 2-oxidoreductase (EC 1.1.1.95), encoded by OSC7112_RS24925. KEGG R01513.
- NAD + Choline <=> NADH + H+ + Betaine aldehyde in the cytosol. choline dehydrogenase (EC 1.1.1.1), encoded by OSC7112_RS21455 and OSC7112_RS12670. KEGG R08557.

Genes: OSC7112_RS30630, OSC7112_RS07160, OSC7112_RS07165, OSC7112_RS15555, OSC7112_RS11790, OSC7112_RS17345, OSC7112_RS11540, OSC7112_RS29075, OSC7112_RS28730, OSC7112_RS24315, OSC7112_RS19050, OSC7112_RS14195, OSC7112_RS28710, OSC7112_RS19275, OSC7112_RS24925, OSC7112_RS07175, OSC7112_RS19000, OSC7112_RS21455, OSC7112_RS12670, OSC7112_RS17155, OSC7112_RS29575